FMN biosynthesis in Pseudobacteriovorax antillogorgiicola

Class: Cofactor biosynthesis. Proteins placed by automatic annotation (unreviewed entries).

Sub-pathway: FMN from riboflavin (ATP route)
Step 1 of 1: riboflavin kinase (EC 2.7.1.26); FAD synthase (EC 2.7.7.2). Genes: SAMN06296036_101249 (A0A1Y6B5T4)
  riboflavin + ATP = FMN + ADP + H(+) [RHEA:14357]
  FMN + ATP + H(+) = FAD + diphosphate [RHEA:17237]
